Glycine, serine, alanine, and threonine metabolism in Alistipes finegoldii DSM 17242
Subsystem of AGORA2 Alistipes finegoldii DSM 17242, a genome-scale metabolic model of Alistipes finegoldii DSM 17242, version 2.01. It holds 17 reactions and 22 genes.

1. aspartate kinase, irreversible (ASPKi)
   L-aspartate + ATP → 4-Phospho-L-aspartate + ADP  (cytosol)
   Genes: 679935.3.836.peg

2. aspartate-semialdehyde dehydrogenase (ASAD), EC 1.2.1.11
   L-Aspartate 4-semialdehyde + NADP+ + phosphate ⇌ 4-Phospho-L-aspartate + H+ + NADPH  (cytosol)
   Genes: 679935.3.830_2.peg

3. Choline sulfate sulfohydrolase (CHOLSH), EC 3.1.6.6
   Choline sulfate + H2O → Choline + H+ + sulfate  (cytosol)
   Genes: g.27343.CDS.1093 or g.27343.CDS.1293 or g.27343.CDS.3002

4. homoserine dehydrogenase (NADH) (HSDx), EC 1.1.1.3
   L-homoserine + NAD+ ⇌ L-Aspartate 4-semialdehyde + H+ + NADH  (cytosol)
   Genes: 679935.3.3171.peg

5. homoserine dehydrogenase (NADPH) (HSDy), EC 1.1.1.3
   L-homoserine + NADP+ ⇌ L-Aspartate 4-semialdehyde + H+ + NADPH  (cytosol)
   Genes: 679935.3.3171.peg

6. homoserine kinase (HSK), EC 2.7.1.39
   ATP + L-homoserine → ADP + H+ + O-phosphonato-L-homoserine(2-)  (cytosol)
   Genes: 679935.3.1407_6.peg

7. Threonine Synthase (THRS), EC 4.2.3.1
   H2O + O-phosphonato-L-homoserine(2-) → phosphate + L-threonine  (cytosol)
   Genes: 679935.3.1406.peg or 679935.3.2941.peg

8. L-threonine dehydrogenase (THRD), EC 1.1.1.103
   NAD+ + L-threonine → L-2-amino-3-oxobutanoic acid + H+ + NADH  (cytosol)
   Genes: 679935.3.1114.peg

9. glycine C-acetyltransferase (GLYAT), EC 2.3.1.29
   Acetyl-CoA + Glycine ⇌ L-2-amino-3-oxobutanoic acid + CoA  (cytosol)
   Genes: 679935.3.1160_4.peg or 679935.3.1418_4.peg

10. L-Threonine Deaminase (THRD_L), EC 4.3.1.19
   L-threonine → 2-Oxobutanoate + Ammonium  (cytosol)

11. 3-Phospho-D-glycerateNAD+ 2-oxidoreductase (PGCDr), EC 1.1.1.95
   3-Phospho-D-glycerate + NAD+ ⇌ 3-phosphonatooxypyruvate(3-) + H+ + NADH  (cytosol)
   Genes: 679935.3.2878.peg or 679935.3.3194.peg

12. Phosphoserine Transaminase (PSERT), EC 2.6.1.52
   3-phosphonatooxypyruvate(3-) + L-glutamate → 2-Oxoglutarate + O-Phospho-L-serine  (cytosol)
   Genes: 679935.3.3195_2.peg

13. Phosphoserine Phosphatase (L-Serine) (PSP_L), EC 3.1.3.3
   H2O + O-Phospho-L-serine → phosphate + L-serine  (cytosol)
   Genes: 679935.3.2722_4.peg

14. Glycine Hydroxymethyltransferase, Reversible (GHMT2r), EC 2.1.2.1
   L-serine + 5,6,7,8-Tetrahydrofolate ⇌ Glycine + H2O + 5,10-Methylenetetrahydrofolate  (cytosol)
   Genes: 679935.3.2992.peg

15. glycine-cleavage complex (GCCa), EC 1.4.4.2
   Glycine + H+ + Lipoylprotein → S-Aminomethyldihydrolipoylprotein + CO2  (cytosol)
   Genes: g.27343.CDS.1704

16. glycine cleavage complex (GCCb), EC 2.1.2.10
   S-Aminomethyldihydrolipoylprotein + 5,6,7,8-Tetrahydrofolate → Dihydrolipolprotein + 5,10-Methylenetetrahydrofolate + Ammonium  (cytosol)
   Genes: (g.27343.CDS.577 and g.27343.CDS.994) or g.27343.CDS.2623

17. glycine-cleavage complex (GCCc), EC 1.8.1.4
   Dihydrolipolprotein + NAD+ → H+ + Lipoylprotein + NADH  (cytosol)
   Genes: g.27343.CDS.3137 or (g.27343.CDS.577 and g.27343.CDS.1704) or (g.27343.CDS.577 and unknown genes